Organism: Allolucifera butyrica. Proteins placed by automatic annotation (unreviewed entries).

Member: purine-nucleoside phosphorylase (EC 2.4.2.1). Genes: LUCI_3175 (A0A498RAD8)
  a purine D-ribonucleoside + phosphate = a purine nucleobase + alpha-D-ribose 1-phosphate [RHEA:19805]

Pathway: purine nucleoside salvage (purine metabolism) in Allolucifera butyrica.
